Glutathione metabolism in Boletus reticuloceps

Class: Sulfur metabolism. Proteins placed by automatic annotation (unreviewed entries).

Member: glutathione gamma-glutamate hydrolase (EC 3.4.19.13); gamma-glutamyltransferase (EC 2.3.2.2). Genes: JVT61DRAFT_13905 (A0A8I2YV59)
  glutathione + H2O = L-cysteinylglycine + L-glutamate [RHEA:28807]
  an S-substituted glutathione + H2O = an S-substituted L-cysteinylglycine + L-glutamate [RHEA:59468]
  an N-terminal (5-L-glutamyl)-[peptide] + an alpha-amino acid = 5-L-glutamyl amino acid + an N-terminal L-alpha-aminoacyl-[peptide] [RHEA:23904]
